# DCAR_019435 targets

Organism: Daucus carota
Source: PlantRegMap
Method: promoter scan with the factor's binding motif, no further support

Genes with the motif in their promoter (543):
DCAR_014266, DCAR_026006, DCAR_016062, DCAR_002730, DCAR_016330, DCAR_018612, DCAR_026990, DCAR_023035, DCAR_012229, DCAR_002554, DCAR_010863, DCAR_013756, DCAR_010679, DCAR_003905, DCAR_005580, DCAR_029041, DCAR_007457, DCAR_010361, DCAR_009115, DCAR_018076, DCAR_018019, DCAR_019866, DCAR_018578, DCAR_027679, DCAR_031615,
DCAR_004053, DCAR_004090, DCAR_025773, DCAR_016272, DCAR_020880, DCAR_004187, DCAR_028414, DCAR_023850, DCAR_006761, DCAR_018028, DCAR_021445, DCAR_025200, DCAR_023032, DCAR_031434, DCAR_019219, DCAR_007553, DCAR_015605, DCAR_012367, DCAR_009909, DCAR_032551, DCAR_005890, DCAR_012387, DCAR_017764, DCAR_015607, DCAR_023290,
DCAR_011746, DCAR_021447, DCAR_029954, DCAR_012788, DCAR_024080, DCAR_028292, DCAR_024002, DCAR_011522, DCAR_006899, DCAR_005837, DCAR_029689, DCAR_021139, DCAR_022022, DCAR_022749, DCAR_002016, DCAR_010084, DCAR_022368, DCAR_006565, DCAR_005945, DCAR_013003, DCAR_014532, DCAR_013333, DCAR_012226, DCAR_013513, DCAR_018884,
DCAR_012511, DCAR_013030, DCAR_009276, DCAR_011738, DCAR_019170, DCAR_005288, DCAR_016406, DCAR_013483, DCAR_014461, DCAR_014252, DCAR_024908, DCAR_002841, DCAR_019969, DCAR_001490, DCAR_002759, DCAR_011780, DCAR_009983, DCAR_004826, DCAR_027908, DCAR_017582, DCAR_016451, DCAR_027640, DCAR_021455, DCAR_012044, DCAR_020437,
DCAR_000651, DCAR_020726, DCAR_020673, DCAR_030373, DCAR_006540, DCAR_031129, DCAR_010839, DCAR_008654, DCAR_002319, DCAR_021515, DCAR_004391, DCAR_029005, DCAR_029119, DCAR_028769, DCAR_032025, DCAR_028600, DCAR_028426, DCAR_016816, DCAR_001392, DCAR_001652, DCAR_010272, DCAR_022989, DCAR_010282, DCAR_001601, DCAR_008841,
DCAR_022329, DCAR_022093, DCAR_026175, DCAR_008051, DCAR_013619, DCAR_013953, DCAR_023455, DCAR_009880, DCAR_003149, DCAR_027060, DCAR_006805, DCAR_005051, DCAR_028225, DCAR_008300, DCAR_024929, DCAR_018026, DCAR_028455, DCAR_012717, DCAR_007537, DCAR_026555, DCAR_015821, DCAR_021122, DCAR_008673, DCAR_007720, DCAR_021434,
DCAR_006205, DCAR_018020, DCAR_010953, DCAR_011456, DCAR_017938, DCAR_022070, DCAR_017573, DCAR_022035, DCAR_032204, DCAR_013815, DCAR_019945, DCAR_006142, DCAR_024659, DCAR_004120, DCAR_015891, DCAR_000246, DCAR_009633, DCAR_018891, DCAR_024419, DCAR_017487, DCAR_001677, DCAR_002985, DCAR_029668, DCAR_003841, DCAR_029293,
DCAR_018363, DCAR_028276, DCAR_003690, DCAR_025944, DCAR_028781, DCAR_032300, DCAR_021960, DCAR_026432, DCAR_008270, DCAR_027728, DCAR_002265, DCAR_023259, DCAR_014178, DCAR_001114, DCAR_013969, DCAR_008027, DCAR_032333, DCAR_004492, DCAR_006424, DCAR_012492, DCAR_008747, DCAR_020767, DCAR_002476, DCAR_007370, DCAR_029090,
DCAR_005562, DCAR_020656, DCAR_010101, DCAR_000782, DCAR_031484, DCAR_006667, DCAR_022182, DCAR_017384, DCAR_014128, DCAR_009834, DCAR_001844, DCAR_020149, DCAR_001563, DCAR_003225, DCAR_016584, DCAR_027213, DCAR_025307, DCAR_001413, DCAR_014887, DCAR_012054, DCAR_019632, DCAR_004083, DCAR_002310, DCAR_012040, DCAR_013961,
DCAR_013676, DCAR_031493, DCAR_014259, DCAR_020539, DCAR_007861, DCAR_026962, DCAR_025676, DCAR_026725, DCAR_007435, DCAR_000917, DCAR_015046, DCAR_002439, DCAR_024602, DCAR_021044, DCAR_013707, DCAR_017844, DCAR_003500, DCAR_020348, DCAR_022996, DCAR_004470, DCAR_021578, DCAR_009397, DCAR_007535, DCAR_005438, DCAR_012753,
DCAR_014633, DCAR_014264, DCAR_028785, DCAR_014661, DCAR_005677, DCAR_030164, DCAR_012851, DCAR_011334, DCAR_001195, DCAR_000577, DCAR_020790, DCAR_012678, DCAR_008127, DCAR_007604, DCAR_013749, DCAR_002460, DCAR_029750, DCAR_000756, DCAR_019553, DCAR_017476, DCAR_011039, DCAR_013272, DCAR_011494, DCAR_002709, DCAR_004285,
DCAR_002366, DCAR_031017, DCAR_019788, DCAR_016661, DCAR_019947, DCAR_021725, DCAR_009526, DCAR_021528, DCAR_017563, DCAR_031361, DCAR_015311, DCAR_025821, DCAR_019424, DCAR_020883, DCAR_008634, DCAR_014586, DCAR_031422, DCAR_018178, DCAR_027218, DCAR_031606, DCAR_014313, DCAR_018075, DCAR_015650, DCAR_022244, DCAR_031133,
DCAR_017102, DCAR_019925, DCAR_028473, DCAR_019063, DCAR_022327, DCAR_031374, DCAR_020841, DCAR_026213, DCAR_024228, DCAR_031494, DCAR_023308, DCAR_024991, DCAR_011783, DCAR_019633, DCAR_011186, DCAR_021254, DCAR_005189, DCAR_000865, DCAR_003075, DCAR_005631, DCAR_003846, DCAR_023681, DCAR_029955, DCAR_009836, DCAR_011040,
DCAR_008028, DCAR_008247, DCAR_019116, DCAR_015440, DCAR_013930, DCAR_031135, DCAR_014974, DCAR_018428, DCAR_026338, DCAR_011934, DCAR_015877, DCAR_027186, DCAR_015389, DCAR_016722, DCAR_017720, DCAR_014564, DCAR_015978, DCAR_002142, DCAR_003988, DCAR_004225, DCAR_026584, DCAR_013176, DCAR_028615, DCAR_025602, DCAR_029650,
DCAR_030850, DCAR_017003, DCAR_007638, DCAR_018302, DCAR_014589, DCAR_004555, DCAR_015905, DCAR_021635, DCAR_028345, DCAR_024303, DCAR_013697, DCAR_026568, DCAR_026407, DCAR_004310, DCAR_001194, DCAR_018781, DCAR_013602, DCAR_022583, DCAR_028942, DCAR_017899, DCAR_009598, DCAR_029211, DCAR_017982, DCAR_029022, DCAR_023640,
DCAR_013872, DCAR_026289, DCAR_032101, DCAR_000946, DCAR_009534, DCAR_007072, DCAR_015857, DCAR_020331, DCAR_022852, DCAR_007629, DCAR_019086, DCAR_011081, DCAR_000940, DCAR_006772, DCAR_030698, DCAR_024749, DCAR_009086, DCAR_022325, DCAR_031008, DCAR_016399, DCAR_026354, DCAR_004151, DCAR_010534, DCAR_013166, DCAR_017979,
DCAR_002769, DCAR_027789, DCAR_028988, DCAR_011956, DCAR_008656, DCAR_026125, DCAR_019179, DCAR_008311, DCAR_018986, DCAR_017110, DCAR_001786, DCAR_013841, DCAR_007928, DCAR_024452, DCAR_028949, DCAR_030956, DCAR_029894, DCAR_011736, DCAR_001101, DCAR_015042, DCAR_028673, DCAR_018875, DCAR_003365, DCAR_026454, DCAR_021201,
DCAR_015083, DCAR_008962, DCAR_012457, DCAR_003164, DCAR_016988, DCAR_020791, DCAR_008070, DCAR_021896, DCAR_001572, DCAR_001237, DCAR_032352, DCAR_022474, DCAR_028335, DCAR_019795, DCAR_021231, DCAR_008277, DCAR_015613, DCAR_010798, DCAR_032176, DCAR_014124, DCAR_025462, DCAR_013526, DCAR_023178, DCAR_022039, DCAR_023061,
DCAR_003025, DCAR_009807, DCAR_021162, DCAR_029723, DCAR_003626, DCAR_012611, DCAR_004961, DCAR_004876, DCAR_022189, DCAR_025259, DCAR_011785, DCAR_026508, DCAR_016135, DCAR_026005, DCAR_010542, DCAR_025735, DCAR_026264, DCAR_006800, DCAR_028394, DCAR_016071, DCAR_001153, DCAR_006453, DCAR_023137, DCAR_024573, DCAR_020347,
DCAR_017533, DCAR_011866, DCAR_023974, DCAR_010700, DCAR_021944, DCAR_006113, DCAR_011723, DCAR_004060, DCAR_013462, DCAR_001920, DCAR_002878, DCAR_024568, DCAR_004330, DCAR_018631, DCAR_014533, DCAR_000890, DCAR_024435, DCAR_010842, DCAR_005673, DCAR_013426, DCAR_027303, DCAR_010016, DCAR_009984, DCAR_019042, DCAR_016741,
DCAR_002489, DCAR_024455, DCAR_030739, DCAR_012948, DCAR_027581, DCAR_004138, DCAR_014576, DCAR_022069, DCAR_005974, DCAR_017608, DCAR_021883, DCAR_001021, DCAR_016674, DCAR_030760, DCAR_017015, DCAR_008770, DCAR_003381, DCAR_023383, DCAR_002773, DCAR_007584, DCAR_030707, DCAR_019796, DCAR_031482, DCAR_017819, DCAR_021348,
DCAR_012775, DCAR_016466, DCAR_007173, DCAR_011853, DCAR_025881, DCAR_029489, DCAR_012490, DCAR_018977, DCAR_010194, DCAR_000385, DCAR_029105, DCAR_012998, DCAR_004654, DCAR_010430, DCAR_029927, DCAR_018197, DCAR_014489, DCAR_009486
